Dimethylallyl diphosphate biosynthesis in Chitinophaga flava

Class: Isoprenoid biosynthesis. Proteins placed by automatic annotation (unreviewed entries).

Other members. Genes: DF182_24585 (A0A365XU80)
